Organism: Branchiostoma lanceolatum. Proteins placed by automatic annotation (unreviewed entries).

Member: diacylglycerol kinase (ATP) (EC 2.7.1.107). Genes: DGKD (BLAG_LOCUS7080, A0A8K0E960), DGKE (BLAG_LOCUS25384, A0A8K0F173)
  a 1,2-diacyl-sn-glycerol + ATP = a 1,2-diacyl-sn-glycero-3-phosphate + ADP + H(+) [RHEA:10272]
  1,2-di-(9Z-octadecenoyl)-sn-glycerol + ATP = 1,2-di-(9Z-octadecenoyl)-sn-glycero-3-phosphate + ADP + H(+) [RHEA:40327]
Member: diacylglycerol kinase (ATP) (EC 2.7.1.107). Genes: DGKI (BLAG_LOCUS11712, A0A8J9ZC95)
  a 1,2-diacyl-sn-glycerol + ATP = a 1,2-diacyl-sn-glycero-3-phosphate + ADP + H(+) [RHEA:10272]
  1,2-di-(9Z-octadecenoyl)-sn-glycerol + ATP = 1,2-di-(9Z-octadecenoyl)-sn-glycero-3-phosphate + ADP + H(+) [RHEA:40327]
  1-octadecanoyl-2-(5Z,8Z,11Z,14Z-eicosatetraenoyl)-sn-glycerol + ATP = 1-octadecanoyl-2-(5Z,8Z,11Z,14Z-eicosatetraenoyl)-sn-glycero-3-phosphate + ADP + H(+) [RHEA:40323]
Member: retinol O-fatty-acyltransferase (EC 2.3.1.76); diacylglycerol O-acyltransferase (EC 2.3.1.20). Genes: DGAT1 (BLAG_LOCUS22535, A0A8K0A8E5)
  2-(9Z-octadecenoyl)-glycerol + hexadecanoyl-CoA = 1-hexadecanoyl-2-(9Z-octadecenoyl)-sn-glycerol + CoA [RHEA:38071]
  all-trans-retinol + an acyl-CoA = an all-trans-retinyl ester + CoA [RHEA:11488]
  hexadecane-1,2-diol + 2 hexadecanoyl-CoA = 1,2-O,O-dihexadecanoyl-1,2-hexadecanediol + 2 CoA [RHEA:38211]
  hexadecane-1,2-diol + hexadecanoyl-CoA = 2-hydroxyhexadecyl hexadecanoate + CoA [RHEA:38171]
  hexadecan-1-ol + hexadecanoyl-CoA = hexadecyl hexadecanoate + CoA [RHEA:38167]
  1,2-di-(9Z-octadecenoyl)-sn-glycerol + (9Z)-octadecenoyl-CoA = 1,2,3-tri-(9Z-octadecenoyl)-glycerol + CoA [RHEA:38219]
  1-O-(9Z-octadecenyl)-glycerol + (9Z)-octadecenoyl-CoA = 1-O-(9Z-octadecyl)-3-(9Z-octadecenoyl)-glycerol + CoA [RHEA:55340]
  1,2-di-(9Z-octadecenoyl)-glycerol + (9Z)-octadecenoate + H(+) = 1,2,3-tri-(9Z-octadecenoyl)-glycerol + H2O [RHEA:38379]
  1,3-di-(9Z-octadecenoyl)-glycerol + (9Z)-octadecenoyl-CoA = 1,2,3-tri-(9Z-octadecenoyl)-glycerol + CoA [RHEA:38435]
  2-(9Z-octadecenoyl)-glycerol + (9Z)-octadecenoyl-CoA = 1,2-di-(9Z-octadecenoyl)-sn-glycerol + CoA [RHEA:37911]
  1-(9Z-octadecenoyl)-glycerol + (9Z)-octadecenoyl-CoA = 1,2-di-(9Z-octadecenoyl)-glycerol + CoA [RHEA:37915]
  an acyl-CoA + a 1,2-diacyl-sn-glycerol = a triacyl-sn-glycerol + CoA [RHEA:10868]
  all-trans-retinol + hexadecanoyl-CoA = all-trans-retinyl hexadecanoate + CoA [RHEA:38175]
  1-O-(9Z-octadecyl)-3-(9Z-octadecenoyl)-glycerol + (9Z)-octadecenoyl-CoA = 1-O-(9Z-octadecenyl)-2,3-di-(9Z-octadecenoyl)glycerol + CoA [RHEA:55344]
  1-octadecanoyl-2-(5Z,8Z,11Z,14Z-eicosatetraenoyl)-sn-glycerol + (9Z)-octadecenoyl-CoA = 1-octadecanoyl-2-(5Z,8Z,11Z,14Z)-eicosatetraenoyl-3-(9Z)-octadecenoyl-sn-glycerol + CoA [RHEA:38307]
  1,2-di-(9Z-octadecenoyl)-sn-glycerol + hexadecanoyl-CoA = 1,2-di-(9Z)-octadecenoyl-3-hexadecanoyl-sn-glycerol + CoA [RHEA:38163]
  2,3-di-(9Z)-octadecenoyl-sn-glycerol + (9Z)-octadecenoyl-CoA = 1,2,3-tri-(9Z-octadecenoyl)-glycerol + CoA [RHEA:38439]
  13-cis-retinol + hexadecanoyl-CoA = 13-cis-retinyl hexadecanoate + CoA [RHEA:55296]
Member. Genes: DGKQ (BLAG_LOCUS6135, A0A8J9YWA7)
  1,2-di-(9Z-octadecenoyl)-sn-glycerol + ATP = 1,2-di-(9Z-octadecenoyl)-sn-glycero-3-phosphate + ADP + H(+) [RHEA:40327]
Member: diacylglycerol kinase (ATP) (EC 2.7.1.107); ceramide kinase (EC 2.7.1.138); acylglycerol kinase (EC 2.7.1.94). Genes: AGK (BLAG_LOCUS20730, A0A8K0EYK8)
  1,2-di-(9Z-octadecenoyl)-sn-glycerol + ATP = 1,2-di-(9Z-octadecenoyl)-sn-glycero-3-phosphate + ADP + H(+) [RHEA:40327]
  a 1,2-diacyl-sn-glycerol + ATP = a 1,2-diacyl-sn-glycero-3-phosphate + ADP + H(+) [RHEA:10272]
  an N-acylsphing-4-enine + ATP = an N-acylsphing-4-enine 1-phosphate + ADP + H(+) [RHEA:17929]
  a 2-acylglycerol + ATP = a 2-acyl-sn-glycerol 3-phosphate + ADP + H(+) [RHEA:39847]
  1-(9Z-octadecenoyl)-sn-glycerol + ATP = 1-(9Z-octadecenoyl)-sn-glycero-3-phosphate + ADP + H(+) [RHEA:41079]
  1-hexadecanoyl-sn-glycerol + ATP = 1-hexadecanoyl-sn-glycero-3-phosphate + ADP + H(+) [RHEA:43308]
  N-(hexanoyl)sphing-4-enine + ATP = N-hexanoylsphing-4-enine 1-phosphate + ADP + H(+) [RHEA:43312]
  2-(5Z,8Z,11Z,14Z-eicosatetraenoyl)-glycerol + ATP = 2-(5Z,8Z,11Z,14Z-eicosatetraenoyl)-sn-glycero-3-phosphate + ADP + H(+) [RHEA:43316]
  a monoacylglycerol + ATP = a monoacyl-sn-glycero-3-phosphate + ADP + H(+) [RHEA:19293]
  a 1-acyl-sn-glycerol + ATP = a 1-acyl-sn-glycero-3-phosphate + ADP + H(+) [RHEA:33747]
  1-(5Z,8Z,11Z,14Z-eicosatetraenoyl)-sn-glycerol + ATP = 1-(5Z,8Z,11Z,14Z-eicosatetraenoyl)-sn-glycero-3-phosphate + ADP + H(+) [RHEA:43328]
Member: diacylglycerol kinase (ATP) (EC 2.7.1.107). Genes: DGKI (BLAG_LOCUS11712, A0A8J9ZBF3)
  1,2-di-(9Z-octadecenoyl)-sn-glycerol + ATP = 1,2-di-(9Z-octadecenoyl)-sn-glycero-3-phosphate + ADP + H(+) [RHEA:40327]
  a 1,2-diacyl-sn-glycerol + ATP = a 1,2-diacyl-sn-glycero-3-phosphate + ADP + H(+) [RHEA:10272]
  1-octadecanoyl-2-(5Z,8Z,11Z,14Z-eicosatetraenoyl)-sn-glycerol + ATP = 1-octadecanoyl-2-(5Z,8Z,11Z,14Z-eicosatetraenoyl)-sn-glycero-3-phosphate + ADP + H(+) [RHEA:40323]
Member: diacylglycerol kinase (ATP) (EC 2.7.1.107). Genes: DGKB (BLAG_LOCUS5528, A0A8J9YV13)
  1,2-di-(9Z-octadecenoyl)-sn-glycerol + ATP = 1,2-di-(9Z-octadecenoyl)-sn-glycero-3-phosphate + ADP + H(+) [RHEA:40327]
  a 1,2-diacyl-sn-glycerol + ATP = a 1,2-diacyl-sn-glycero-3-phosphate + ADP + H(+) [RHEA:10272]
  1-octadecanoyl-2-(5Z,8Z,11Z,14Z-eicosatetraenoyl)-sn-glycerol + ATP = 1-octadecanoyl-2-(5Z,8Z,11Z,14Z-eicosatetraenoyl)-sn-glycero-3-phosphate + ADP + H(+) [RHEA:40323]
  1,2-didecanoyl-sn-glycerol + ATP = 1,2-didecanoyl-sn-glycero-3-phosphate + ADP + H(+) [RHEA:43428]
Member: retinol O-fatty-acyltransferase (EC 2.3.1.76); diacylglycerol O-acyltransferase (EC 2.3.1.20). Genes: DGAT1 (BLAG_LOCUS22535, A0A8K0A9Y9)
  1-O-(9Z-octadecenyl)-glycerol + (9Z)-octadecenoyl-CoA = 1-O-(9Z-octadecyl)-3-(9Z-octadecenoyl)-glycerol + CoA [RHEA:55340]
  1-octadecanoyl-2-(5Z,8Z,11Z,14Z-eicosatetraenoyl)-sn-glycerol + (9Z)-octadecenoyl-CoA = 1-octadecanoyl-2-(5Z,8Z,11Z,14Z)-eicosatetraenoyl-3-(9Z)-octadecenoyl-sn-glycerol + CoA [RHEA:38307]
  1,2-di-(9Z-octadecenoyl)-glycerol + (9Z)-octadecenoate + H(+) = 1,2,3-tri-(9Z-octadecenoyl)-glycerol + H2O [RHEA:38379]
  hexadecane-1,2-diol + hexadecanoyl-CoA = 2-hydroxyhexadecyl hexadecanoate + CoA [RHEA:38171]
  hexadecane-1,2-diol + 2 hexadecanoyl-CoA = 1,2-O,O-dihexadecanoyl-1,2-hexadecanediol + 2 CoA [RHEA:38211]
  1,2-di-(9Z-octadecenoyl)-sn-glycerol + hexadecanoyl-CoA = 1,2-di-(9Z)-octadecenoyl-3-hexadecanoyl-sn-glycerol + CoA [RHEA:38163]
  2,3-di-(9Z)-octadecenoyl-sn-glycerol + (9Z)-octadecenoyl-CoA = 1,2,3-tri-(9Z-octadecenoyl)-glycerol + CoA [RHEA:38439]
  2-(9Z-octadecenoyl)-glycerol + hexadecanoyl-CoA = 1-hexadecanoyl-2-(9Z-octadecenoyl)-sn-glycerol + CoA [RHEA:38071]
  all-trans-retinol + an acyl-CoA = an all-trans-retinyl ester + CoA [RHEA:11488]
  1,2-di-(9Z-octadecenoyl)-sn-glycerol + (9Z)-octadecenoyl-CoA = 1,2,3-tri-(9Z-octadecenoyl)-glycerol + CoA [RHEA:38219]
  1-O-(9Z-octadecyl)-3-(9Z-octadecenoyl)-glycerol + (9Z)-octadecenoyl-CoA = 1-O-(9Z-octadecenyl)-2,3-di-(9Z-octadecenoyl)glycerol + CoA [RHEA:55344]
  13-cis-retinol + hexadecanoyl-CoA = 13-cis-retinyl hexadecanoate + CoA [RHEA:55296]
  1,3-di-(9Z-octadecenoyl)-glycerol + (9Z)-octadecenoyl-CoA = 1,2,3-tri-(9Z-octadecenoyl)-glycerol + CoA [RHEA:38435]
  hexadecan-1-ol + hexadecanoyl-CoA = hexadecyl hexadecanoate + CoA [RHEA:38167]
  2-(9Z-octadecenoyl)-glycerol + (9Z)-octadecenoyl-CoA = 1,2-di-(9Z-octadecenoyl)-sn-glycerol + CoA [RHEA:37911]
  1-(9Z-octadecenoyl)-glycerol + (9Z)-octadecenoyl-CoA = 1,2-di-(9Z-octadecenoyl)-glycerol + CoA [RHEA:37915]
  an acyl-CoA + a 1,2-diacyl-sn-glycerol = a triacyl-sn-glycerol + CoA [RHEA:10868]
  all-trans-retinol + hexadecanoyl-CoA = all-trans-retinyl hexadecanoate + CoA [RHEA:38175]

Pathway: glycerolipid metabolism (lipid metabolism) in Branchiostoma lanceolatum.
